A KEGG organism pathway
Organism: Aeromonas salmonicida subsp. salmonicida A449 (Prokaryotes > Bacteria > other Gammaproteobacteria > Aeromonas)
Projected from a reference pathway through KEGG orthologs, so not all of it need apply to this organism.

Genes
  ASA_1643: 5-formyltetrahydrofolate cyclo-ligase family protein [K01934; EC 6.3.3.2]
  folA (ASA_0932): dihydrofolate reductase [K00287; EC 1.5.1.3]
  glyA (ASA_0975): serine hydroxymethyltransferase [K00600; EC 2.1.2.1]
  thyA (ASA_0676): thymidylate synthetase [K00560; EC 2.1.1.45]
  metH (ASA_3912): methionine synthase [K00548; EC 2.1.1.13]

This pathway is Folate transport and metabolism - Aeromonas salmonicida subsp. salmonicida A449.
KEGG pathway asa04981
Class: Organismal Systems > Digestive system
